Organism: Lupinus albus
Source: MapMan bin assignment (PLAZA 5.0)

Genes assigned to this bin (4):
Lalb_Chr04g0253681, Lalb_Chr08g0232671, Lalb_Chr11g0074161, Lalb_Chr13g0299371

MapMan bin: RNA processing > pre-mRNA splicing > U6-associated LSm accessory ribonucleoprotein complex > component LSm1
Identifier: 16.2.3.1
Parent bin: RNA processing > pre-mRNA splicing > U6-associated LSm accessory ribonucleoprotein complex
